L-methionine biosynthesis via de novo pathway in Pseudo-nitzschia multistriata

Class: Amino-acid biosynthesis. Proteins placed by automatic annotation (unreviewed entries).

Sub-pathway: L-homoserine from L-aspartate
Step 1 of 3: aspartate kinase (EC 2.7.2.4); homoserine dehydrogenase (EC 1.1.1.3). Genes: PSNMU_V1.4_AUG-EV-PASAV3_0035390 (A0A448Z3V6)
  L-aspartate + ATP = 4-phospho-L-aspartate + ADP [RHEA:23776]
  L-homoserine + NADP(+) = L-aspartate 4-semialdehyde + NADPH + H(+) [RHEA:15761]
Step 3 of 3: homoserine dehydrogenase (EC 1.1.1.3). Genes: PSNMU_V1.4_AUG-EV-PASAV3_0093100 (A0A448ZK54)
  L-homoserine + NADP(+) = L-aspartate 4-semialdehyde + NADPH + H(+) [RHEA:15761]

Not placed at a step:
Other members. Genes: PSNMU_V1.4_AUG-EV-PASAV3_0124760 (A0A448ZTD7)
